L-phenylalanine biosynthesis in Kineobactrum sediminis

Class: Amino-acid biosynthesis. Proteins placed by automatic annotation (unreviewed entries).

Sub-pathway: phenylpyruvate from prephenate
Step 1 of 1: prephenate dehydratase (EC 4.2.1.51); chorismate mutase (EC 5.4.99.5). Genes: CWI75_12845 (A0A2N5Y0Q4)
  prephenate + H(+) = 3-phenylpyruvate + CO2 + H2O [RHEA:21648]
  chorismate = prephenate [RHEA:13897]
